Organism: Anopheles quadriannulatus. Proteins placed by automatic annotation (unreviewed entries).

Other members. Genes: AQUA011327 (A0A182XN79)

Pathway: polypeptide chain elongation (protein biosynthesis) in Anopheles quadriannulatus.
